Glyoxylate and dicarboxylate metabolism in Noviherbaspirillum massiliense JC206
Subsystem of AGORA2 Noviherbaspirillum massiliense JC206, a genome-scale metabolic model of Noviherbaspirillum massiliense JC206, version 2.01. It holds 17 reactions and 18 genes.
Reactions are grouped by the subsystem they have in other AGORA2 strains.

- (R)-3-hydroxybutanoyl-CoA(4-) + NADP+ ⇌ Acetoacetyl-CoA + H+ + NADPH in the cytoplasm. (R)-3-Hydroxybutanoyl-CoA:NADP+ oxidoreductase, encoded by Noviherbaspirillum_massiliense_JC206.RAST.CDS.681.
- Formate + NAD+ → CO2 + NADH in the cytoplasm. Formate Dehydrogenase (EC 1.2.1.2), encoded by Noviherbaspirillum_massiliense_JC206.RAST.CDS.144 or Noviherbaspirillum_massiliense_JC206.RAST.CDS.2151.
- CoA + H+ + L-malate ⇌ Acetyl-CoA + glyoxylate + H2O in the cytoplasm. Glyoxylate synthase, reversible (EC 2.3.3.9), encoded by Noviherbaspirillum_massiliense_JC206.RAST.CDS.1536.
- glyoxylate + H2O + NAD+ → 2 H+ + NADH + oxalate(2-) in the cytoplasm. Glyoxylate Oxidase, encoded by Noviherbaspirillum_massiliense_JC206.RAST.CDS.631 or Noviherbaspirillum_massiliense_JC206.RAST.CDS.3697.
- glyoxylate + H+ + NADH → glycolate + NAD+ in the cytoplasm. Glycolate dehydrogenase (NAD) (EC 1.1.1.26), encoded by Noviherbaspirillum_massiliense_JC206.RAST.CDS.2281 and Noviherbaspirillum_massiliense_JC206.RAST.CDS.2281.
- glycolate + O2 → glyoxylate + Hydrogen peroxide in the cytoplasm. Glycolate oxidase (EC 1.1.3.15), encoded by unknown gene and Noviherbaspirillum_massiliense_JC206.RAST.CDS.75.
- glyoxylate + H+ + NADPH → glycolate + NADP+ in the cytoplasm. Glycolate Dehydrogenase (NADP) (EC 1.1.1.79), encoded by Noviherbaspirillum_massiliense_JC206.RAST.CDS.2281 and Noviherbaspirillum_massiliense_JC206.RAST.CDS.2281.
- glycolate + Ubiquinone-8 → glyoxylate + Ubiquinol-8 in the cytoplasm. Glycolate oxidase (EC 1.1.3.15), encoded by Noviherbaspirillum_massiliense_JC206.RAST.CDS.73 and Noviherbaspirillum_massiliense_JC206.RAST.CDS.74 and Noviherbaspirillum_massiliense_JC206.RAST.CDS.75.
- glycolate + Menaquinone 8 → glyoxylate + Menaquinol 8 in the cytoplasm. Glycolate oxidase (EC 1.1.3.15), encoded by Noviherbaspirillum_massiliense_JC206.RAST.CDS.75 and Noviherbaspirillum_massiliense_JC206.RAST.CDS.74 and Noviherbaspirillum_massiliense_JC206.RAST.CDS.73.
- 2-Demethylmenaquinone 8 + glycolate → 2-Demethylmenaquinol 8 + glyoxylate in the cytoplasm. Glycolate oxidase (EC 1.1.3.15), encoded by Noviherbaspirillum_massiliense_JC206.RAST.CDS.75 and Noviherbaspirillum_massiliense_JC206.RAST.CDS.74 and Noviherbaspirillum_massiliense_JC206.RAST.CDS.73.
- 3-hydroxypyruvate ⇌ 2-Hydroxy-3-oxopropanoate in the cytoplasm. hydroxypyruvate isomerase (EC 5.3.1.22), encoded by Noviherbaspirillum_massiliense_JC206.RAST.CDS.1067.
- 2-Hydroxy-3-oxopropanoate + H+ + NADH → D-glycerate + NAD+ in the cytoplasm. tartronate semialdehyde reductase irreversible, encoded by Noviherbaspirillum_massiliense_JC206.RAST.CDS.149 or Noviherbaspirillum_massiliense_JC206.RAST.CDS.3663.
- H+ + L-tartrate ⇌ CO2 + D-glycerate in the cytoplasm. (R,R)-tartrate carboxy-lyase (D-glycerate-forming) (EC 4.1.1.73), encoded by (Noviherbaspirillum_massiliense_JC206.RAST.CDS.1358 or Noviherbaspirillum_massiliense_JC206.RAST.CDS.3313) and (Noviherbaspirillum_massiliense_JC206.RAST.CDS.1358 or Noviherbaspirillum_massiliense_JC206.RAST.CDS.3313).
- 2-Hydroxy-3-oxopropanoate + H+ + NADPH ⇌ D-glycerate + NADP+ in the cytoplasm. tartronate semialdehyde reductase, NADP (EC 1.1.1.60), encoded by Noviherbaspirillum_massiliense_JC206.RAST.CDS.3663 or Noviherbaspirillum_massiliense_JC206.RAST.CDS.149.
- 2-phosphonatoglycolate(3-) + H2O → glycolate + phosphate in the cytoplasm. Phosphoglycolate Phosphatase (EC 3.1.3.18), encoded by Noviherbaspirillum_massiliense_JC206.RAST.CDS.159 or Noviherbaspirillum_massiliense_JC206.RAST.CDS.2825 or Noviherbaspirillum_massiliense_JC206.RAST.CDS.3020.
- NAD+ + L-tartrate ⇌ H+ + NADH + Oxaloglycolate in the cytoplasm. tartrate dehydrogenase (EC 1.1.1.93), encoded by (Noviherbaspirillum_massiliense_JC206.RAST.CDS.3313 or Noviherbaspirillum_massiliense_JC206.RAST.CDS.1358) and (Noviherbaspirillum_massiliense_JC206.RAST.CDS.1358 or Noviherbaspirillum_massiliense_JC206.RAST.CDS.3313).
- NAD+ + meso-Tartrate ⇌ H+ + NADH + Oxaloglycolate in the cytoplasm. meso-Tartaric acid:NAD+ oxidoreductase (EC 1.1.1.93), encoded by (Noviherbaspirillum_massiliense_JC206.RAST.CDS.1358 or Noviherbaspirillum_massiliense_JC206.RAST.CDS.3313) and (Noviherbaspirillum_massiliense_JC206.RAST.CDS.1358 or Noviherbaspirillum_massiliense_JC206.RAST.CDS.3313).